Organism: Arabidopsis thaliana
Source: MapMan bin assignment (PLAZA 5.0)

Genes assigned to this bin (2):
- AT5G08050 (wiskott-aldrich syndrome family protein, putative (DUF1118))
- AT1G74730 (transmembrane protein, putative (DUF1118))

MapMan bin: Photosynthesis > photophosphorylation > photosystem II > photosynthetic acclimation > thylakoid grana stacking > regulatory factor (RIQ)
Identifier: 1.1.1.5.4.1
Parent bin: Photosynthesis > photophosphorylation > photosystem II > photosynthetic acclimation > thylakoid grana stacking
